Arginine and proline metabolism in Prevotella veroralis F0319
Subsystem of AGORA2 Prevotella veroralis F0319, a genome-scale metabolic model of Prevotella veroralis F0319, version 2.01. It holds 13 reactions and 20 genes.
Reactions are grouped by the subsystem they have in other AGORA2 strains.

reaction | equation | compartment | EC | gene rule | PMID
1-Pyrroline-4-hydroxy-2-carboxylate aminohydrolase (decyclizing) | 1-Pyrroline-4-hydroxy-2-carboxylate + H2O + H+ <=> 2,5-Dioxopentanoate + Ammonium | cytoplasm | 3.5.4.22 | HMPREF0973_RS11765 | -
5-Aminopentanoate:lipoate oxidoreductase (cyclizing) | 5-Aminopentanoate + Lipoate <=> dihydrolipoate + H+ + D-proline | cytoplasm | 1.4.1.12, 1.21.4.1 | WP_004382400.1 | -
N-acetylornithine carbamoyltransferase | N(2)-acetyl-L-ornithine + Carbamoyl phosphate => N-Acetyl-L-citrulline + phosphate | cytoplasm | 2.1.3.9 | WP_004384391.1 or HMPREF0973_RS10840 | -
arginine decarboxylase | L-arginine + H+ => agmatinium(2+) + CO2 | cytoplasm | 4.1.1.19 | HMPREF0973_RS05020 or WP_004382931.1 | -
Agmantine deiminase | agmatinium(2+) + H2O => N-Carbamoylputrescine + Ammonium | cytoplasm | 3.5.3.12 | HMPREF0973_RS03450 | -
Creatinine iminohydrolase | creatinine + H2O + H+ <=> N-Methylhydantoin + Ammonium | cytoplasm | - | HMPREF0973_RS08185 or WP_004384691.1 or HMPREF0973_RS12105 | -
L-Erythro-4-Hydroxyglutamate:2-Oxoglutarate Aminotransferase | 2-Oxoglutarate + erythro-4-hydroxy-L-glutamate(1-) => 4-hydroxy-2-oxoglutarate(2-) + L-glutamate | cytoplasm | 2.6.1.1 | WP_004383747.1 or HMPREF0973_RS08265 or HMPREF0973_RS07475 or WP_004383541.1 or HMPREF0973_RS10760 | -
gamma-glutamyl-gamma aminobutyric acid dehydrogenase | gamma-glutamyl-gamma-butyraldehyde + H2O + NADP+ <=> gamma-glutamyl-gamma aminobutyric acid + 2 H+ + NADPH | cytoplasm | 1.2.1.- | HMPREF0973_RS02615 or WP_004382331.1 | -
Gamma-glutamyl-gamma aminobutyric acid dehydrogenase, NAD | gamma-glutamyl-gamma-butyraldehyde + H2O + NAD+ <=> gamma-glutamyl-gamma aminobutyric acid + 2 H+ + NADH | cytoplasm | 1.2.1.- | WP_004382331.1 or HMPREF0973_RS02615 | -
methylthioadenosine nucleosidase | 5-Methylthioadenosine + H2O => 5-Methylthio-D-ribose + Adenine | cytoplasm | 3.2.2.16 | HMPREF0973_RS08680 and HMPREF0973_RS08680 | -
Spermidine acetyltransferase | Acetyl-CoA + Spermidine => N(1)-acetylspermidinium(2+) + CoA + H+ | cytoplasm | 2.3.1.57 | HMPREF0973_RS00110 | -
Spermidine acetyltransferase (N8) | Acetyl-CoA + Spermidine => CoA + H+ + N(8)-acetylspermidinium(2+) | cytoplasm | 2.3.1.57, 2.6.1.29 | HMPREF0973_RS00110 | -
urease | H2O + 2 H+ + Urea => CO2 + 2 Ammonium | cytoplasm | 3.5.1.5 | HMPREF0973_RS03445 | -